Organism: Caenorhabditis elegans
Copies in the complex: 2

Reactions catalysed
3 N-Acetyl-D-Glucosamine 6-Phosphate + 3 Adenosine diphosphate ribose => 3 Chitin + 3 Adenosine triphosphate

Enzyme or complex: N-acetyl-D-glucosamine kinase (Uncharacterized protein, CELE_W06B4.2, UniProt Q23195)